Gut microbiome atlas model msp_0149: Phenylalanine, tyrosine and tryptophan biosynthesis
Organism: unclassified Bacteroides (metagenomic species pangenome msp_0149)
18 reactions.
The model file names no subsystems; reactions are grouped by the subsystem or pathway that their identifiers have in BiGG, VMH, KEGG or MetaCyc, so a group may be only a fragment of its pathway.

reaction | equation | compartment | EC | gene rule | PMID
rxn00474: L-Serine hydro-lyase (adding indoleglycerol-phosphate) | L-Serine + indol => H2O + L-Tryptophan | cytosol | 4.2.1.20 | - | -
rxn00490: L-Arogenate hydro-lyase (decarboxylating) | H+ + Pretyrosine => H2O + CO2 + L-Phenylalanine | cytosol | 4.2.1.51, 4.2.1.91 | - | -
rxn01332: Phosphoenolpyruvate:D-erythrose-4-phosphate | H2O + Phosphoenolpyruvate + D-Erythrose4-phosphate => Phosphate + H+ + DAHP | cytosol | 2.5.1.54, 4.1.2.15 | - | -
rxn02212: 2-Dehydro-3-deoxy-D-arabino-heptonate 7-phosphate phosphate-lyase | DAHP => Phosphate + H+ + 5-Dehydroquinate | cytosol | 4.2.3.4, 4.6.1.3 | - | -
rxn02213: 3-Dehydroquinate hydro-lyase | 5-Dehydroquinate => H2O + 3-Dehydroshikimate | cytosol | 4.2.1.10 | - | -
rxn01740: Shikimate:NADP+ 5-oxidoreductase | NADP + Shikimate <=> NADPH + H+ + 3-Dehydroshikimate | cytosol | 1.1.1.25, 1.1.1.282 | - | -
rxn01682: (1S,2R)-1-C-(indol-3-yl)glycerol 3-phosphate | Glyceraldehyde3-phosphate + indol => Indoleglycerol phosphate | cytosol | 4.1.2.8, 4.2.1.20 | - | -
rxn01739: ATP:shikimate 3-phosphotransferase | ATP + Shikimate => ADP + 3-phosphoshikimate | cytosol | 2.7.1.71 | - | -
rxn02476: Phosphoenolpyruvate:3-phosphoshikimate | Phosphoenolpyruvate + 3-phosphoshikimate <=> Phosphate + H+ + 5-O--1-Carboxyvinyl-3-phosphoshikimate | cytosol | 2.5.1.19 | - | -
rxn01255: 5-O-(1-Carboxyvinyl)-3-phosphoshikimate phosphate-lyase | 5-O--1-Carboxyvinyl-3-phosphoshikimate => Phosphate + H+ + Chorismate | cytosol | 4.2.3.5 | - | -
rxn00726: Chorismate pyruvate-lyase (amino-accepting) | NH3 + Chorismate => H2O + Pyruvate + H+ + Anthranilate | cytosol | 4.1.3.27 | - | -
rxn00791: N-(5-Phospho-D-ribosyl)anthranilate:pyrophosphate | Anthranilate + PRPP => PPi + N-5-phosphoribosyl-anthranilate | cytosol | 2.4.2.18 | - | -
rxn02508: N-(5-Phospho-beta-D-ribosyl)anthranilate ketol-isomerase | N-5-phosphoribosyl-anthranilate <=> 1-(2-carboxyphenylamino)-1-deoxyribulose 5-phosphate | cytosol | 5.3.1.24 | - | -
rxn02507: 1-(2-Carboxyphenylamino)-1-deoxy-D-ribulose-5-phosphate | H+ + 1-(2-carboxyphenylamino)-1-deoxyribulose 5-phosphate => H2O + CO2 + Indoleglycerol phosphate | cytosol | 4.1.1.48 | - | -
rxn00727: Chorismate pyruvate-lyase (amino-accepting) | L-Glutamine + Chorismate => Pyruvate + L-Glutamate + H+ + Anthranilate | cytosol | 4.1.3.27 | - | -
rxn01256: Chorismate pyruvatemutase | Chorismate => Prephenate | cytosol | 5.4.99.5 | - | -
rxn01000: Prephenate hydro-lyase (decarboxylating) | H+ + Prephenate => H2O + CO2 + Phenylpyruvate | cytosol | 4.2.1.51, 4.2.1.91 | - | -
rxn01268: Prephenate:NAD+ oxidoreductase(decarboxylating) | NAD + Prephenate => NADH + CO2 + p-hydroxyphenylpyruvate | cytosol | 1.3.1.12, 1.3.1.43, 1.3.1.52 | - | -